Citrate cycle (TCA cycle) - Staphylococcus parequorum
KEGG pathway spak00020
Organism: Staphylococcus parequorum (Prokaryotes > Bacteria > Bacilli > Staphylococcus)
Projected from a reference pathway through KEGG orthologs, so not all of it need apply to this organism.
Only part of this genome's gene assignments is listed here.
Class: Metabolism > Carbohydrate metabolism

Citrate cycle, first carbon oxidation, oxaloacetate => 2-oxoglutarate (module M00010, complete in this genome):
(1) Oxaloacetate + Acetyl-CoA <=> Citrate. Reaction R00351.
(2) Citrate <=> Isocitrate. Reaction R01325 then R01900 or R01324.
(3) Isocitrate => 2-Oxoglutarate. Isocitrate + NADP+ <=> Oxalosuccinate + NADPH + H+ (R01899, EC 1.1.1.42). Catalysed by isocitrate dehydrogenase: icd (AAA453_07685). Then: Oxalosuccinate <=> 2-Oxoglutarate + CO2 (R00268, EC 1.1.1.42). Catalysed by isocitrate dehydrogenase: icd. Alternatively: Isocitrate + NADP+ <=> 2-Oxoglutarate + CO2 + NADPH + H+ (R00267, EC 1.1.1.42). Catalysed by isocitrate dehydrogenase: icd.

Further reactions:
Enzyme N6-(dihydrolipoyl)lysine <=> Enzyme N6-(lipoyl)lysine. Enzyme N6-(dihydrolipoyl)lysine + NAD+ <=> Enzyme N6-(lipoyl)lysine + NADH + H+ (R07618, EC 1.8.1.4). Catalysed by dihydrolipoyl dehydrogenase: lpdA (AAA453_11360).
Succinyl-CoA <=> Succinate. ATP + Succinate + CoA <=> ADP + Orthophosphate + Succinyl-CoA (R00405, EC 6.2.1.5). Catalysed by succinyl-CoA synthetase alpha subunit: sucD (AAA453_10280); succinyl-CoA synthetase beta subunit: sucC (AAA453_10285).
Succinate <=> Fumarate. Quinone + Succinate <=> Hydroquinone + Fumarate (R02164, EC 1.3.5.1). Catalysed by succinate dehydrogenase iron-sulfur subunit: sdhB (AAA453_11120).
Fumarate <=> (S)-Malate. (S)-Malate <=> Fumarate + H2O (R01082, EC 4.2.1.2). Catalysed by fumarate hydratase, class II: fumC (AAA453_06985).

Modules complete in this genome:
Citrate cycle, first carbon oxidation, oxaloacetate => 2-oxoglutarate (M00010)
